Aspergillus brasiliensis v1 (Aspbr1)

Carbohydrate-active enzymes of this genome, by CAZy family (JGI protein ids).
Taxonomy ID: 319629
Lineage: cellular organisms; Eukaryota; Opisthokonta; Fungi; Dikarya; Ascomycota; saccharomyceta; Pezizomycotina; leotiomyceta; Eurotiomycetes; Eurotiomycetidae; Eurotiales; Aspergillaceae; Aspergillus; Aspergillus subgen. Circumdati
PMID: 28196534
Glycoside Hydrolases (GH) in 269 proteins; GlycosylTransferases (GT) in 123 proteins; Polysaccharide Lyases (PL) in 11 proteins; Carbohydrate Esterases (CE) in 22 proteins; Auxiliary Activitys (AA) in 67 proteins; Carbohydrate-Binding Modules (CBM) in 59 proteins

GH1 (3): 77612; 141513; 44129
GH2 (6): 138311; 52830; 52216; 199977; 114314; 40579
GH3 (21): 42867; 197757; 659028; 32800; 38450; 185821; 561995; 667331; 35436; 194248; 41398; 201963; 131655; 654852; 37187; 53405; 666692; 31415; 77690; 115229; 72910
GH5 (9): 332117; 124037; 625046; 210237; 112649; 47659; 133308; 121516; 196208
GH5+CBM1 (2): 30120; 146443
GH6 (1): 54024
GH7 (1): 29840
GH7+CBM1 (1): 120723
GH10 (3): 57795; 69025; 199614
GH11 (4): 72646; 46150; 37403; 148122
GH12 (5): 24729; 134657; 58604; 120784; 99612
GH13 (8): 441411; 126757; 182740; 76081; 143525; 48554; 47722; 182737
GH13+CBM20 (1): 166845
GH13+GH133 (1): 52864
GH13+GT5 (5): 135194; 200627; 48115; 198276; 170391
GH15 (1): 135349
GH15+CBM20 (1): 70083
GH16 (11): 447542; 27493; 196154; 115571; 241004; 51991; 117159; 113575; 58181; 286391; 119638
GH17 (5): 53416; 123607; 134861; 124942; 41552
GH18 (8): 193627; 130813; 51780; 59613; 197998; 73754; 79643; 57015
GH18+CBM18+GH18 (1): 51278
GH20 (3): 32520; 57862; 205239
GH26 (1): 48549
GH27 (2): 168955; 193937
GH27+CBM13 (1): 121337
GH27+CBM35 (1): 111900
GH28 (20): 198402; 145008; 50111; 667043; 155203; 37921; 50934; 33907; 49312; 37039; 171047; 52331; 420000; 193148; 44865; 197726; 177346; 124250; 48141; 182692
GH29 (1): 58148
GH30 (2): 201206; 163218
GH31 (7): 211892; 130580; 129236; 43743; 120339; 27971; 131273
GH32 (6): 199799; 156581; 515404; 130400; 297416; 28705
GH32+CBM38 (1): 189274
GH33 (1): 46174
GH35 (6): 205377; 74480; 113998; 120002; 138831; 118328
GH36 (2): 44165; 49062
GH37 (1): 120012
GH38 (1): 115517
GH43 (8): 196163; 132454; 50551; 181850; 54386; 381984; 69778; 39086
GH43+CBM35 (1): 199781
GH43+CBM91 (1): 39170
GH43+CBMnc (1): 41728
GH47 (6): 27362; 637224; 59701; 41990; 593939; 53414
GH49 (1): 45424
GH51 (4): 120839; 33164; 188728; 194868
GH53 (1): 128755
GH54+CBM42 (1): 132089
GH55 (2): 117236; 52465
GH62 (1): 133031
GH63 (1): 131651
GH65+CBMnc (1): 193918
GH67 (1): 36487
GH71 (6): 40983; 60439; 132017; 273959; 29787; 73559
GH71+CBM24+CBM24+CBM24 (2): 173463; 97292
GH72 (3): 386304; 174199; 134583
GH72+CBM43 (4): 47583; 49018; 75116; 142667
GH74+CBM1 (1): 120630
GH75 (2): 33828; 127805
GH76 (8): 46580; 125637; 136113; 199410; 50411; 36293; 52838; 121175
GH78 (7): 119703; 45511; 40043; 158063; 44863; 48203; 164608
GH79 (3): 51404; 49933; 190242
GH81 (1): 53082
GH88 (1): 119048
GH92 (4): 41615; 24860; 55274; 122342
GH93 (1): 50009
GH95 (2): 124923; 585458
GH105 (2): 36221; 50176
GH114 (2): 26272; 53866
GH125 (1): 59193
GH128 (2): 50437; 43145
GH131 (1): 28913
GH132 (2): 505451; 195098
GH135 (2): 168925; 160796
GH135+GH135 (1): 56593
GH140 (1): 666667
GH142 (1): 318556
GH171 (1): 79618
GH172 (1): 31922
GHnc (9): 123910; 31401; 116955; 154699; 666658; 73803; 25289; 61095; 58357
GT1 (16): 43155; 76463; 121320; 51704; 60002; 633990; 666688; 34533; 209292; 170326; 550457; 193515; 48108; 138890; 113249; 39787
GT2 (14): 45865; 139217; 32516; 59720; 123857; 134423; 177733; 139407; 411472; 117008; 197524; 216786; 46770; 41353
GT3 (1): 117991
GT4 (9): 129974; 39706; 116131; 133888; 166039; 51720; 52621; 129606; 44959
GT8 (4): 31493; 203109; 33078; 113548
GT15 (3): 192051; 134028; 227022
GT20 (6): 48613; 36148; 121891; 113156; 557682; 195541
GT21 (1): 42131
GT22 (4): 146863; 196641; 28744; 132830
GT24 (1): 176109
GT31 (3): 126616; 645749; 193300
GT32 (10): 59925; 654742; 35246; 107964; 124053; 76693; 138527; 46602; 77578; 131757
GT33 (1): 120908
GT34 (2): 127231; 132343
GT35 (1): 671154
GT39 (3): 673745; 191517; 126334
GT41 (1): 27973
GT48 (1): 53417
GT50 (1): 336328
GT57 (2): 187274; 26180
GT58 (1): 133660
GT59 (1): 52061
GT62 (3): 68674; 611405; 59311
GT66 (1): 54884
GT69 (6): 58351; 127060; 138315; 37844; 51221; 43981
GT71 (4): 43757; 190623; 295648; 132531
GT76 (2): 194492; 55666
GT90 (3): 44830; 193688; 170480
GTnc (13): 36823; 119815; 129902; 184132; 193096; 129481; 136569; 672242; 157887; 117355; 140550; 193547; 129996
PL1 (7): 56101; 24866; 166991; 134673; 117133; 59999; 34706
PL4 (3): 218647; 190774; 191161
PL42 (1): 114124
CE1 (1): 58876
CE4 (3): 105420; 127308; 135954
CE5 (4): 138212; 145740; 140404; 201334
CE8 (3): 191841; 60288; 34426
CE9 (1): 54845
CE12 (2): 130698; 349495
CE16 (3): 123042; 111870; 47409
CEnc (3): 56565; 220657; 52088
AA1 (18): 138786; 171860; 171198; 654468; 150862; 50586; 200241; 119835; 205644; 190733; 133630; 65837; 171585; 197903; 60331; 133036; 138371; 196214
AA2 (2): 174014; 179180
AA3 (28): 44564; 203452; 60203; 119807; 181673; 167238; 34210; 57483; 39238; 194362; 35195; 43172; 68720; 223664; 37016; 134278; 197368; 116979; 167240; 190734; 151888; 133683; 30947; 145778; 181256; 131867; 42411; 47633
AA6 (1): 40184
AA7 (2): 134677; 119713
AA8+AA3 (1): 134668
AA9 (4): 76734; 135809; 28874; 136432
AA9+CBM1 (3): 223028; 131816; 46110
AA11 (5): 132071; 139337; 277377; 139491; 139878
AA16 (1): 39472
AAnc (1): 25431
CBM1+GH6 (1): 199938
CBM14 (1): 48519
CBM18 (1): 417979
CBM18+CBM18+GH18 (1): 57699
CBM18+CE4+CBM18 (1): 70899
CBM18+GH16 (2): 554464; 60150
CBM18+GH18 (3): 167275; 33811; 59848
CBM18+GH18+CBM50 (1): 49077
CBM21 (1): 117959
CBM48 (1): 583032
CBM48+GH13 (1): 165825
CBM50 (3): 114320; 200823; 197866
CBM50+CBM50 (5): 211716; 60158; 50762; 167297; 130485
CBM50+CBM50+CBM18+GH18 (2): 201229; 197864
CBM50+CBM50+CBM50 (2): 210390; 666024
CBM50+CBM50+CBM50+CBM50 (1): 103623
CBM50+GH18 (1): 127465
CBM63 (1): 198976
CBM87+CE18 (1): 379780
CBMnc (1): 131985
CBMnc+GH78 (1): 47343